Organism: Oryza sativa Japonica Group
Source: MapMan bin assignment (MapMan store resource 541)

ATP-binding component CcmA (1):
- LOC4337075 (ABC transporter I family member 1)

Integral membrane component CcmB (1):
q8hcm3|q8hcm3_orysj

Component CcmC (2):
LOC_Os12g34012 q8hcq6|q8hcq6_orysj

MapMan bin: Cellular respiration > oxidative phosphorylation > cytochrome c > CCM cytochrome c maturation system (system I) > CcmABC complex
Identifier: 2.4.4.2.1
Parent bin: Cellular respiration > oxidative phosphorylation > cytochrome c > CCM cytochrome c maturation system (system I)
Child terms with annotated genes: Cellular respiration > oxidative phosphorylation > cytochrome c > CCM cytochrome c maturation system (system I) > CcmABC complex > ATP-binding component CcmA (1); Cellular respiration > oxidative phosphorylation > cytochrome c > CCM cytochrome c maturation system (system I) > CcmABC complex > integral membrane component CcmB (1); Cellular respiration > oxidative phosphorylation > cytochrome c > CCM cytochrome c maturation system (system I) > CcmABC complex > component CcmC (2)
